Organism: Mus musculus (translated from human by orthology)
Evidence: text mining, prediction, high-throughput screens or automatic expansion of pathway diagrams; not curated as such by hand

Text-mined or predicted regulation:
- Adam17 (Disintegrin and metalloproteinase domain-containing protein 17) acts on [this gene product] [Sparser; PMID 21119000]
- Akt1 (RAC-alpha serine/threonine-protein kinase) acts on [this gene product] [REACH, Sparser; PMID 19336568]
- Prkca acts on [this gene product] [Sparser; PMID 19336568]
- Prkce (Protein kinase C epsilon type) acts on [this gene product] [REACH, Sparser; PMID 23754945]
- E2f1 (Transcription factor E2F1) represses transcription of [this gene product] [GEREDB; PMID 10619024]
- Fos (Protein c-Fos) regulates transcription of [this gene product] [ENCODE-proximal, PAZAR, DoRothEA confidence D; PMID 20139302]
- Jun (Transcription factor Jun) induces transcription of [this gene product] [ExTRI; PMID 21325409]
- Nfatc1 induces transcription of [this gene product] [ExTRI; PMID 22105856]
- Nfatc2 (Nuclear factor of activated T-cells, cytoplasmic 2) induces transcription of [this gene product] [ExTRI; PMID 22105856]
- Rbpj (Recombining binding protein suppressor of hairless) induces transcription of [this gene product] [ExTRI; PMID 11886848]
- Rel induces transcription of [this gene product] [ExTRI; PMID 18990758]
- Smad1 (SMAD family member 1) induces transcription of [this gene product] [ExTRI; PMID 19836350]
- Transcription factors without a cited paper, each regulates transcription of [this gene product]: Brf2, Cebpz, Hsf1, Myc, Nr2f1, Relb, Snapc4, Srebf2, Tgif2, Zhx1, Zhx2 [ReMap, DoRothEA confidence D]; Cebpa, Ctcf, Egr1, Ets1, Gata3, Hnf4a, Mitf, Prdm14, Stat1, Tfap2c [PAZAR, DoRothEA confidence D]; Irf3, Znf263 [ARACNe-GTEx, ReMap, DoRothEA confidence C]; Nfkb2 [ARACNe-GTEx, KEGG, DoRothEA confidence D]; Nfya, Nfyb, Sp1, Sp2 [ENCODE-proximal]
- Phosphorylation at Ser11 by Tnf [RLIMS-P, Sparser; PMID 18981220, 25134449, 27098354]; [this gene product] [REACH; PMID 24362534]; Akt1 [REACH; PMID 19336568]; Ppp4r1 [REACH; PMID 25134449]; Adam17 [Sparser; PMID 21119000]
- Phosphorylation at Ser55 by Akt1 [Sparser; PMID 19336568]; Tnf [Sparser; PMID 19336568]; Prkca [Sparser; PMID 19336568]
- Phosphorylation at Thr117 by Prkcd [REACH, Sparser; PMID 19810754, 23754945]; Tnf [REACH, Sparser; PMID 23612498]; Tnfrsf1a [REACH; PMID 19150425]

Target: Traf2
Identifier: P39429
Protein name: TNF receptor-associated factor 2